Organism: Mycobacterium [tuberculosis] TKK-01-0051. Proteins placed by automatic annotation (unreviewed entries).

Member: phosphoenolpyruvate carboxykinase (GTP) (EC 4.1.1.32). Genes: pckG (K875_00628, A0A051UGL8)
  oxaloacetate + GTP = phosphoenolpyruvate + GDP + CO2 [RHEA:10388]
Member: fructose-bisphosphatase (EC 3.1.3.11). Genes: K875_04709 (A0A051TQX8)
  beta-D-fructose 1,6-bisphosphate + H2O = beta-D-fructose 6-phosphate + phosphate [RHEA:11064]
Member: pyruvate, water dikinase (EC 2.7.9.2). Genes: K875_04010 (A0A051TVU8), K875_03178 (A0A051TZ42)
  pyruvate + ATP + H2O = phosphoenolpyruvate + AMP + phosphate + 2 H(+) [RHEA:11364]
Member: glucose-6-phosphate isomerase (EC 5.3.1.9). Genes: pgi (K875_04872, A0A051TRC2)
  alpha-D-glucose 6-phosphate = beta-D-fructose 6-phosphate [RHEA:11816]
Member: triose-phosphate isomerase (EC 5.3.1.1). Genes: tpiA (K875_02436, A0A051U3E8)
  D-glyceraldehyde 3-phosphate = dihydroxyacetone phosphate [RHEA:18585]

Pathway: gluconeogenesis (carbohydrate biosynthesis) in Mycobacterium [tuberculosis] TKK-01-0051.
